# C10h17orf75
Organism: Rattus norvegicus (translated from human by orthology)
Evidence: text mining, prediction, high-throughput screens or automatic expansion of pathway diagrams; not curated as such by hand
Identifier: D3ZEJ9

Text-mined or predicted regulation:
- Transcription factors without a cited paper, each regulates transcription of C10h17orf75: Egr1, Ets1, Foxp1, Hnf4a [PAZAR, DoRothEA confidence D]; Snapc4, Tbp [ReMap, DoRothEA confidence D]